Regulon: Sevir.9G396100 targets
Species: Setaria viridis
Database: PlantRegMap
Method: promoter motif matches that lie in conserved elements or pass the FunTFBS conservation filter

Targets with a functional binding site (FunTFBS) (60):
Sevir.2G260700, Sevir.3G215100, Sevir.9G455800, Sevir.9G456700, Sevir.6G079100, Sevir.2G413200, Sevir.7G192300, Sevir.4G019000, Sevir.5G376000, Sevir.5G240000, Sevir.1G126400, Sevir.2G224800, Sevir.8G230600, Sevir.9G127100, Sevir.8G120500, Sevir.5G129100, Sevir.3G115600, Sevir.2G065100, Sevir.1G351900, Sevir.5G046600, Sevir.9G178400, Sevir.9G293700, Sevir.2G261900, Sevir.7G126100, Sevir.1G256600,
Sevir.3G166100, Sevir.7G234200, Sevir.1G256500, Sevir.3G266300, Sevir.9G119600, Sevir.3G292100, Sevir.9G030900, Sevir.8G107500, Sevir.3G252500, Sevir.7G234300, Sevir.1G239100, Sevir.7G164300, Sevir.4G300400, Sevir.5G338000, Sevir.4G004300, Sevir.6G212200, Sevir.5G385100, Sevir.3G367200, Sevir.8G115900, Sevir.9G479500, Sevir.6G171200, Sevir.4G019100, Sevir.9G577700, Sevir.9G219400, Sevir.4G107500,
Sevir.6G182500, Sevir.2G063700, Sevir.1G100800, Sevir.5G327100, Sevir.9G030800, Sevir.1G333300, Sevir.6G207200, Sevir.9G264000, Sevir.9G251100, Sevir.9G078500

Targets with a motif in a conserved element (125):
Sevir.4G055800, Sevir.2G129000, Sevir.4G130300, Sevir.2G301700, Sevir.4G202000, Sevir.3G051700, Sevir.9G558500, Sevir.9G046300, Sevir.6G225100, Sevir.9G210500, Sevir.1G028100, Sevir.1G375600, Sevir.3G104900, Sevir.1G090500, Sevir.2G316500, Sevir.4G118000, Sevir.8G256500, Sevir.5G066700, Sevir.9G322600, Sevir.3G390200, Sevir.2G080100, Sevir.1G203100, Sevir.6G132300, Sevir.5G286700, Sevir.1G116600,
Sevir.1G256300, Sevir.5G286600, Sevir.7G291000, Sevir.2G292500, Sevir.9G204800, Sevir.2G057600, Sevir.9G263800, Sevir.2G040600, Sevir.9G062400, Sevir.1G244000, Sevir.3G402100, Sevir.9G057000, Sevir.1G178900, Sevir.2G056600, Sevir.9G257200, Sevir.9G021400, Sevir.3G339100, Sevir.2G138000, Sevir.2G407200, Sevir.7G180200, Sevir.3G248700, Sevir.2G226300, Sevir.8G079000, Sevir.2G358400, Sevir.5G376800,
Sevir.9G169900, Sevir.4G288600, Sevir.1G079300, Sevir.5G409000, Sevir.5G038800, Sevir.1G000300, Sevir.1G000400, Sevir.9G092800, Sevir.6G226300, Sevir.5G255500, Sevir.6G061300, Sevir.5G137500, Sevir.2G222300, Sevir.8G257300, Sevir.5G134100, Sevir.1G225700, Sevir.9G424500, Sevir.1G317200, Sevir.8G181000, Sevir.3G052800, Sevir.2G268300, Sevir.5G014200, Sevir.1G349100, Sevir.1G106900, Sevir.3G080400,
Sevir.9G045800, Sevir.1G030900, Sevir.1G334700, Sevir.2G440700, Sevir.9G471600, Sevir.8G109500, Sevir.4G250200, Sevir.9G109500, Sevir.3G345400, Sevir.9G426500, Sevir.1G099100, Sevir.2G344900, Sevir.4G011000, Sevir.7G255700, Sevir.2G243200, Sevir.7G218100, Sevir.9G246800, Sevir.4G235600, Sevir.4G037800, Sevir.4G031200, Sevir.1G271000, Sevir.3G338300, Sevir.6G136300, Sevir.9G407100, Sevir.3G256300,
Sevir.1G288300, Sevir.9G102100, Sevir.1G028200, Sevir.3G167300, Sevir.6G138800, Sevir.4G044000, Sevir.3G400100, Sevir.4G111300, Sevir.1G090600, Sevir.6G242500, Sevir.2G292600, Sevir.5G333000, Sevir.5G058200, Sevir.9G247200, Sevir.2G321600, Sevir.9G448300, Sevir.2G065200, Sevir.7G133400, Sevir.4G032800, Sevir.3G176900, Sevir.7G182600, Sevir.6G071500, Sevir.1G381200, Sevir.1G117600, Sevir.3G170500
